Organism: Mus musculus (translated from human by orthology)
Evidence: text mining, prediction, high-throughput screens or automatic expansion of pathway diagrams; not curated as such by hand

Text-mined or predicted regulation:
Prkcd (Protein kinase C delta type) acts on [this gene product] [Sparser; PMID 31784636]
Prkce (Protein kinase C epsilon type) acts on [this gene product] [Sparser; PMID 31784636]
Prkcg (Protein kinase C gamma type) acts on [this gene product] [Sparser; PMID 26270583]
Transcription factors without a cited paper, each regulates transcription of [this gene product]: Ctcf, Gata3 [PAZAR, DoRothEA confidence D]; E2f6, Etv1, Foxp2, Hbp1, Hmgn3, Maf, Mxi1, Mycn, Pax5, Srebf2, Thap1, Yy1, Zfx [ReMap, DoRothEA confidence D]; Egr1 [PAZAR, ReMap, DoRothEA confidence B]; Nrf1 [HOCOMOCO, ReMap, DoRothEA confidence C]
Phosphorylation at Ser170 by Prkcd [Sparser; PMID 31784636]; Prkce [Sparser; PMID 31784636]
Phosphorylation at Ser831 by Prkcg [Sparser; PMID 26270583]

Target: Psd
Identifier: Q5DTT2
Protein name: PH and SEC7 domain-containing protein 1